Organism: Spirodela intermedia. Proteins placed by automatic annotation (unreviewed entries).

Member: succinate-semialdehyde dehydrogenase (NAD(+)) (EC 1.2.1.24); succinate-semialdehyde dehydrogenase [NAD(P)(+)] (EC 1.2.1.16). Genes: SI8410_11016237 (A0A7I8L6C7)
  succinate semialdehyde + NAD(+) + H2O = succinate + NADH + 2 H(+) [RHEA:13217]

Pathway: 4-aminobutanoate degradation (amino-acid degradation) in Spirodela intermedia.
